Organism: Sorghum bicolor

Inferred computationally, by protein orthology, from the curated rice pathway; names of forms and residue numbers follow that pathway's proteins.

Steps (the source gives no order; links and order are inferred where one step's product is used by another):

Reaction 1: PIN2 [endosome] PIN2 [plasma membrane]
PIN2 (LOC8069375) [endosome] → LOC8069375 [plasma membrane]
Positive regulators: VLN2 (LOC8082628) [cytosol]
Leads to: step 2

Reaction 2: Auxin efflux transport (plasma membrane)
IAA(-) [cytosol] → IAA(-) [periplasmic space]
Enzyme or catalyst: LOC8069375 [plasma membrane]
Where:
  IAA(-) = indole-3-acetate
Follows, from another pathway: Polar auxin transport

Participating genes (2): LOC8069375, LOC8082628

These steps make up the pathway: Gravity sensing and statolith sedimentation
Plant Reactome R-SBI-9924494; GO: gravitropism (GO:0009630)

Parent pathway: Root gravitropism; Shoot gravitropism: development, growth, and architecture of shoot in response to gravity